16S rRNA modification in Roseateles depolymerans KCTC 42856

Genome GCF_001483865.1 (Betaproteobacteria); 11 of 16 orthologous groups present.

- RsmA, 16S rRNA A1518 and A1519 N6-dimethyltransferase RsmA/KsgA/DIM1 (COG0030; EC 2.1.1.182): RD2015_RS22905 (WP_058936870.1, 255 aa)
- RsmB, 16S rRNA C967 or C1407 C5-methylase, RsmB/RsmF family (COG0144; EC 2.1.1.176): RD2015_RS15865 (WP_058935725.1, 421 aa), RD2015_RS22740 (WP_058936845.1, 460 aa)
- RsmD, 16S rRNA G966 N2-methylase RsmD (COG0742; EC 2.1.1.171): RD2015_RS20885 (WP_083525850.1, 216 aa)
- RsmE, 16S rRNA U1498 N3-methylase RsmE (COG1385; EC 2.1.1.193): RD2015_RS23210 (WP_083525937.1, 255 aa)
- RsmG, 16S rRNA G527 N7-methylase RsmG (COG0357; EC 2.1.1.170): RD2015_RS00555 (WP_058933226.1, 226 aa)
- RmsH, 16S rRNA C1402 N4-methylase RsmH (COG0275; EC 2.1.1.199): RD2015_RS06015 (WP_058934117.1, 332 aa)
- RsmI, 16S rRNA C1402 (ribose-2'-O) methylase RsmI (COG0313; EC 2.1.1.198): RD2015_RS04580 (WP_116001641.1, 310 aa), RD2015_RS20110 (WP_058936436.1, 258 aa)
- RimM, 16S rRNA maturation factor RimM (COG0806): RD2015_RS18050 (WP_083525762.1, 206 aa)
- RsuA, 16S rRNA U516 or 23S rRNA U2605 pseudouridylate synthase RsuA (COG1187; EC 5.4.99.19): RD2015_RS07375 (WP_083525423.1, 739 aa), RD2015_RS17875 (WP_058936065.1, 254 aa), RD2015_RS25635 (WP_232309801.1, 699 aa)
- YbeY, 16S rRNA maturation RNase YbeY (COG0319): RD2015_RS22300 (WP_058936773.1, 147 aa)
- RlmE, 16S rRNA U1369 methylase RlmE/FtsJ (COG0293): RD2015_RS10660 (WP_058934854.1, 223 aa)
Not found in this genome: RsmC (COG2813), IMP4 (COG2136), Nop10 (COG2260), Tsr3 (COG2042), GAR1 (COG3277)
